Organism: Turnix velox. Proteins placed by automatic annotation (unreviewed entries).

Other members. Genes: Cyp7a1 (TURVEL_R01744, A0A7L3LDS0)

Pathway: bile acid biosynthesis (lipid metabolism) in Turnix velox.
